Pathway: Lysine degradation - Nocardia arthritidis
KEGG pathway nah00310
Organism: Nocardia arthritidis (Prokaryotes > Bacteria > Actinomycetota > Nocardia)
Genes are placed on KEGG's reference pathway by orthology. The organism may not use every step.
Only part of this genome's gene assignments is listed here.
Class: Metabolism > Amino acid metabolism

[Reactions]
* 5-Aminopentanoate <=> 5-Oxopentanoate. 5-Aminopentanoate + 2-Oxoglutarate <=> 5-Oxopentanoate + L-Glutamate (R02274, EC 2.6.1.48). Catalysed by 4-aminobutyrate aminotransferase / (S)-3-amino-2-methylpropionate transaminase / 5-aminovalerate transaminase: gabT (F5544_17700).
* 5-Oxopentanoate <=> Glutarate. 5-Oxopentanoate + NAD+ + H2O <=> Glutarate + NADH + H+ (R02401, EC 1.2.1.20). Catalysed by succinate-semialdehyde dehydrogenase / glutarate-semialdehyde dehydrogenase: F5544_04785, F5544_17705, F5544_27045, F5544_40235.
* (S)-2-Hydroxyglutarate => 2-Oxoglutarate. (S)-2-Hydroxyglutarate + Quinone <=> 2-Oxoglutarate + Hydroquinone (R12217, EC 1.1.5.13). Catalysed by (S)-2-hydroxyglutarate dehydrogenase: lhgO (F5544_45110).
* Glutaryl-CoA => Crotonoyl-CoA. Glutaryl-CoA + Electron-transferring flavoprotein <=> Crotonoyl-CoA + Reduced electron-transferring flavoprotein + CO2 (R02488, EC 1.3.8.6). Catalysed by glutaryl-CoA dehydrogenase: F5544_38860.
* Crotonoyl-CoA => (S)-3-Hydroxybutanoyl-CoA. (S)-3-Hydroxybutanoyl-CoA <=> Crotonoyl-CoA + H2O (R03026, EC 4.2.1.17). Catalysed by enoyl-CoA hydratase: F5544_07190, F5544_34830; 3-hydroxyacyl-CoA dehydrogenase / enoyl-CoA hydratase / 3-hydroxybutyryl-CoA epimerase: F5544_01515.
* (S)-3-Hydroxybutanoyl-CoA <=> Acetoacetyl-CoA. (S)-3-Hydroxybutanoyl-CoA + NAD+ <=> Acetoacetyl-CoA + NADH + H+ (R01975, EC 1.1.1.35). Catalysed by 3-hydroxyacyl-CoA dehydrogenase: F5544_39880; 3-hydroxyacyl-CoA dehydrogenase / enoyl-CoA hydratase / 3-hydroxybutyryl-CoA epimerase: F5544_01515.
* Acetoacetyl-CoA => Acetyl-CoA. 2 Acetyl-CoA <=> CoA + Acetoacetyl-CoA (R00238, EC 2.3.1.9). Catalysed by acetyl-CoA C-acetyltransferase: F5544_01510, F5544_02735, F5544_02800, F5544_02820, F5544_07625, F5544_38930, F5544_43720, F5544_44045.
* Enzyme N6-(dihydrolipoyl)lysine => Enzyme N6-(lipoyl)lysine. Enzyme N6-(dihydrolipoyl)lysine + NAD+ <=> Enzyme N6-(lipoyl)lysine + NADH + H+ (R07618, EC 1.8.1.4). Catalysed by dihydrolipoyl dehydrogenase: lpdA (F5544_18910), lpdA (F5544_41940).
* 4-Trimethylammoniobutanal => 4-Trimethylammoniobutanoate. 4-Trimethylammoniobutanal + NAD+ + H2O <=> 4-Trimethylammoniobutanoate + NADH + H+ (R03283, EC 1.2.1.3). Catalysed by aldehyde dehydrogenase (NAD+): F5544_44145.
